Organism: Geminicoccaceae bacterium SCSIO 64248, genome GCA_029814805.1 (Alphaproteobacteria); 4 of 12 orthologous groups of one pathway present.

- MenH, 2-succinyl-6-hydroxy-2,4-cyclohexadiene-1-carboxylate synthase (COG0596; EC 4.2.99.20): P4R82_00725 (WGF88482.1, 356 aa), P4R82_00765 (WGF88490.1, 287 aa), P4R82_01015 (WGF88539.1, 292 aa), P4R82_01995 (WGF88726.1, 273 aa), P4R82_02095 (WGF88745.1, 352 aa), P4R82_02870 (WGF88889.1, 318 aa), P4R82_04185 (WGF89144.1, 254 aa), P4R82_04475 (WGF89195.1, 261 aa), P4R82_07455 (WGF89757.1, 270 aa), P4R82_07590 (WGF89784.1, 275 aa), P4R82_09535 (WGF90147.1, 233 aa), P4R82_10925 (WGF90399.1, 282 aa), P4R82_11155 (WGF90441.1, 923 aa), P4R82_11875 (WGF90582.1, 298 aa), P4R82_13065 (WGF86396.1, 319 aa), P4R82_15960 (WGF86955.1, 282 aa), P4R82_18175 (WGF87384.1, 332 aa), P4R82_18445 (WGF87438.1, 276 aa), P4R82_18570 (WGF87461.1, 294 aa), P4R82_21395 (WGF88005.1, 282 aa), P4R82_22270 (WGF88171.1, 254 aa), P4R82_23030 (WGF88317.1, 282 aa), P4R82_23865 (WGF90856.1, 271 aa), P4R82_25140 (WGF91097.1, 379 aa)
- MenE/FadK, O-succinylbenzoic acid-CoA ligase (COG0318; EC 6.2.1.26): P4R82_01845 (WGF88698.1, 561 aa), P4R82_03165 (WGF88947.1, 512 aa), P4R82_03945 (WGF89097.1, 541 aa), P4R82_09670 (WGF90172.1, 100 aa), P4R82_11615 (WGF90533.1, 511 aa), P4R82_13150 (WGF86412.1, 548 aa), P4R82_13155 (WGF86413.1, 586 aa), P4R82_17795 (WGF87312.1, 546 aa), P4R82_18225 (WGF87394.1, 504 aa), P4R82_20770 (WGF87883.1, 741 aa), P4R82_21260 (WGF87980.1, 510 aa)
- FadM, 1,4-dihydroxy-2-naphthoyl-CoA hydrolase (COG0824; EC 3.1.2.28): P4R82_05540 (WGF89400.1, 151 aa), P4R82_16280 (WGF87018.1, 142 aa), P4R82_17735 (WGF87300.1, 140 aa), P4R82_19645 (WGF87669.1, 158 aa)
- MtnN, Futalosine hydrolase (COG0775; EC 3.2.2.26): P4R82_03895 (WGF89088.1, 495 aa), P4R82_13540 (WGF86488.1, 260 aa)
Not found in this genome: MenF (COG1169), MenD (COG1165), MenC (COG1441), MenB (COG0447), MenA (COG1575), MqnA (COG1427), Add (COG1816), MqnD (COG2107)

Pathway or system: Menaquinone biosynthesis.
